MapMan bin: Vesicle trafficking > post-Golgi trafficking > target membrane fusion > membrane fusion complexes > Qa-type SNARE components > SYP8-group component
Species: Zoysia japonica ssp. nagirizaki
Database: MapMan bin assignment (PLAZA 5.0)
Identifier: 22.3.5.1.1.5
Parent bin: Vesicle trafficking > post-Golgi trafficking > target membrane fusion > membrane fusion complexes > Qa-type SNARE components

Genes assigned to this bin (2):
- Zjn_sc00004.1.g05270.1.sm.mkhc
- Zjn_sc00056.1.g03150.1.am.mkhc
